Organism: Brassica oleracea
Source: PlantRegMap (part 2 of 3)

Genes with the motif in their promoter, continued:
LOC106309939, LOC106309955, LOC106309992, LOC106310003, LOC106310024, LOC106310059, LOC106310066, LOC106310068, LOC106310071, LOC106310074, LOC106310089, LOC106310090, LOC106310091, LOC106310109, LOC106310126, LOC106310133, LOC106310145, LOC106310148, LOC106310153, LOC106310155, LOC106310168, LOC106310169, LOC106310185, LOC106310191, LOC106310224,
LOC106310242, LOC106310278, LOC106310281, LOC106310338, LOC106310350, LOC106310364, LOC106310384, LOC106310407, LOC106310430, LOC106310438, LOC106310439, LOC106310493, LOC106310523, LOC106310525, LOC106310538, LOC106310546, LOC106310558, LOC106310568, LOC106310573, LOC106310594, LOC106310629, LOC106310667, LOC106310679, LOC106310698, LOC106310705,
LOC106310707, LOC106310713, LOC106310762, LOC106310767, LOC106310776, LOC106310782, LOC106310790, LOC106310793, LOC106310794, LOC106310805, LOC106310815, LOC106310840, LOC106310850, LOC106310856, LOC106310869, LOC106310875, LOC106310916, LOC106310919, LOC106310925, LOC106310994, LOC106311004, LOC106311006, LOC106311041, LOC106311062, LOC106311085,
LOC106311163, LOC106311188, LOC106311205, LOC106311217, LOC106311244, LOC106311250, LOC106311253, LOC106311261, LOC106311280, LOC106311286, LOC106311318, LOC106311342, LOC106311351, LOC106311352, LOC106311364, LOC106311378, LOC106311403, LOC106311405, LOC106311411, LOC106311412, LOC106311447, LOC106311448, LOC106311454, LOC106311465, LOC106311481,
LOC106311496, LOC106311500, LOC106311508, LOC106311520, LOC106311547, LOC106311554, LOC106311565, LOC106311567, LOC106311575, LOC106311581, LOC106311589, LOC106311601, LOC106311606, LOC106311613, LOC106311642, LOC106311654, LOC106311656, LOC106311691, LOC106311692, LOC106311696, LOC106311702, LOC106311715, LOC106311723, LOC106311724, LOC106311741,
LOC106311764, LOC106311768, LOC106311769, LOC106311794, LOC106311809, LOC106311826, LOC106311840, LOC106311842, LOC106311844, LOC106311868, LOC106311875, LOC106311880, LOC106311884, LOC106311906, LOC106311907, LOC106311926, LOC106311932, LOC106311933, LOC106311936, LOC106311941, LOC106311943, LOC106311974, LOC106311992, LOC106311993, LOC106311994,
LOC106312010, LOC106312030, LOC106312037, LOC106312058, LOC106312077, LOC106312079, LOC106312095, LOC106312110, LOC106312123, LOC106312136, LOC106312137, LOC106312152, LOC106312155, LOC106312191, LOC106312201, LOC106312203, LOC106312210, LOC106312221, LOC106312249, LOC106312251, LOC106312256, LOC106312261, LOC106312262, LOC106312263, LOC106312264,
LOC106312275, LOC106312289, LOC106312292, LOC106312300, LOC106312301, LOC106312308, LOC106312325, LOC106312353, LOC106312354, LOC106312358, LOC106312372, LOC106312375, LOC106312377, LOC106312378, LOC106312404, LOC106312413, LOC106312414, LOC106312423, LOC106312441, LOC106312453, LOC106312457, LOC106312460, LOC106312463, LOC106312465, LOC106312474,
LOC106312483, LOC106312503, LOC106312536, LOC106312543, LOC106312579, LOC106312581, LOC106312599, LOC106312615, LOC106312622, LOC106312635, LOC106312637, LOC106312655, LOC106312656, LOC106312657, LOC106312659, LOC106312666, LOC106312683, LOC106312686, LOC106312702, LOC106312717, LOC106312721, LOC106312727, LOC106312745, LOC106312783, LOC106312802,
LOC106312809, LOC106312817, LOC106312825, LOC106312854, LOC106312860, LOC106312863, LOC106312880, LOC106312923, LOC106312927, LOC106312942, LOC106312948, LOC106312950, LOC106312951, LOC106312952, LOC106312958, LOC106312971, LOC106313008, LOC106313022, LOC106313031, LOC106313058, LOC106313064, LOC106313071, LOC106313083, LOC106313108, LOC106313114,
LOC106313120, LOC106313135, LOC106313140, LOC106313141, LOC106313147, LOC106313162, LOC106313165, LOC106313168, LOC106313187, LOC106313188, LOC106313193, LOC106313196, LOC106313203, LOC106313218, LOC106313229, LOC106313251, LOC106313258, LOC106313264, LOC106313267, LOC106313297, LOC106313307, LOC106313324, LOC106313339, LOC106313350, LOC106313381,
LOC106313385, LOC106313392, LOC106313395, LOC106313415, LOC106313420, LOC106313424, LOC106313426, LOC106313458, LOC106313489, LOC106313521, LOC106313547, LOC106313597, LOC106313601, LOC106313610, LOC106313626, LOC106313630, LOC106313653, LOC106313664, LOC106313669, LOC106313673, LOC106313691, LOC106313700, LOC106313718, LOC106313740, LOC106313742,
LOC106313746, LOC106313756, LOC106313759, LOC106313798, LOC106313799, LOC106313809, LOC106313842, LOC106313887, LOC106313908, LOC106313933, LOC106313960, LOC106313962, LOC106313971, LOC106313975, LOC106313977, LOC106314012, LOC106314026, LOC106314043, LOC106314057, LOC106314073, LOC106314111, LOC106314130, LOC106314139, LOC106314145, LOC106314149,
LOC106314155, LOC106314172, LOC106314207, LOC106314208, LOC106314217, LOC106314226, LOC106314247, LOC106314256, LOC106314289, LOC106314295, LOC106314314, LOC106314338, LOC106314355, LOC106314363, LOC106314422, LOC106314484, LOC106314512, LOC106314520, LOC106314599, LOC106314602, LOC106314608, LOC106314611, LOC106314617, LOC106314649, LOC106314672,
LOC106314703, LOC106314711, LOC106314763, LOC106314764, LOC106314765, LOC106314779, LOC106314791, LOC106314804, LOC106314805, LOC106314819, LOC106314835, LOC106314868, LOC106314933, LOC106314937, LOC106314960, LOC106314967, LOC106314994, LOC106315029, LOC106315068, LOC106315128, LOC106315136, LOC106315143, LOC106315163, LOC106315171, LOC106315174,
LOC106315180, LOC106315194, LOC106315213, LOC106315220, LOC106315238, LOC106315242, LOC106315272, LOC106315273, LOC106315277, LOC106315279, LOC106315302, LOC106315307, LOC106315311, LOC106315335, LOC106315345, LOC106315379, LOC106315384, LOC106315406, LOC106315442, LOC106315476, LOC106315478, LOC106315482, LOC106315491, LOC106315502, LOC106315507,
LOC106315537, LOC106315542, LOC106315547, LOC106315567, LOC106315569, LOC106315585, LOC106315608, LOC106315610, LOC106315614, LOC106315615, LOC106315633, LOC106315663, LOC106315713, LOC106315717, LOC106315720, LOC106315727, LOC106315729, LOC106315736, LOC106315743, LOC106315744, LOC106315748, LOC106315756, LOC106315762, LOC106315768, LOC106315798,
LOC106315803, LOC106315809, LOC106315810, LOC106315811, LOC106315812, LOC106315813, LOC106315817, LOC106315821, LOC106315837, LOC106315843, LOC106315848, LOC106315859, LOC106315868, LOC106315869, LOC106315878, LOC106315890, LOC106315900, LOC106315903, LOC106315918, LOC106315926, LOC106315945, LOC106315946, LOC106315963, LOC106315977, LOC106315989,
LOC106316025, LOC106316033, LOC106316052, LOC106316069, LOC106316078, LOC106316090, LOC106316092, LOC106316093, LOC106316094, LOC106316115, LOC106316116, LOC106316122, LOC106316133, LOC106316153, LOC106316155, LOC106316182, LOC106316200, LOC106316205, LOC106316208, LOC106316221, LOC106316265, LOC106316272, LOC106316302, LOC106316340, LOC106316344,
LOC106316351, LOC106316400, LOC106316429, LOC106316433, LOC106316446, LOC106316452, LOC106316523, LOC106316530, LOC106316546, LOC106316564, LOC106316565, LOC106316574, LOC106316591, LOC106316631, LOC106316661, LOC106316709, LOC106316713, LOC106316714, LOC106316723, LOC106316774, LOC106316800, LOC106316811, LOC106316815, LOC106316825, LOC106316853,
LOC106316856, LOC106316876, LOC106316880, LOC106316887, LOC106316906, LOC106316929, LOC106316964, LOC106316966, LOC106316999, LOC106317008, LOC106317017, LOC106317054, LOC106317063, LOC106317067, LOC106317078, LOC106317125, LOC106317151, LOC106317164, LOC106317183, LOC106317210, LOC106317213, LOC106317223, LOC106317231, LOC106317237, LOC106317246,
LOC106317277, LOC106317284, LOC106317288, LOC106317301, LOC106317311, LOC106317324, LOC106317325, LOC106317340, LOC106317343, LOC106317375, LOC106317381, LOC106317388, LOC106317394, LOC106317404, LOC106317408, LOC106317433, LOC106317520, LOC106317540, LOC106317561, LOC106317575, LOC106317591, LOC106317628, LOC106317632, LOC106317633, LOC106317636,
LOC106317655, LOC106317656, LOC106317722, LOC106317724, LOC106317730, LOC106317731, LOC106317735, LOC106317741, LOC106317743, LOC106317750, LOC106317769, LOC106317773, LOC106317818, LOC106317828, LOC106317834, LOC106317870, LOC106317895, LOC106317907, LOC106317925, LOC106317926, LOC106317937, LOC106317963, LOC106317974, LOC106317977, LOC106317978,
LOC106317980, LOC106318001, LOC106318006, LOC106318013, LOC106318016, LOC106318035, LOC106318036, LOC106318045, LOC106318049, LOC106318062, LOC106318065, LOC106318072, LOC106318079, LOC106318087, LOC106318089, LOC106318097, LOC106318099, LOC106318100, LOC106318104, LOC106318107, LOC106318108, LOC106318117, LOC106318124, LOC106318125, LOC106318133,
LOC106318144, LOC106318156, LOC106318158, LOC106318170, LOC106318175, LOC106318189, LOC106318197, LOC106318214, LOC106318215, LOC106318225, LOC106318231, LOC106318236, LOC106318239, LOC106318240, LOC106318242, LOC106318245, LOC106318250, LOC106318264, LOC106318298, LOC106318300, LOC106318308, LOC106318313, LOC106318314, LOC106318319, LOC106318320,
LOC106318339, LOC106318340, LOC106318349, LOC106318350, LOC106318361, LOC106318362, LOC106318418, LOC106318422, LOC106318429, LOC106318475, LOC106318477, LOC106318478, LOC106318502, LOC106318516, LOC106318517, LOC106318521, LOC106318537, LOC106318540, LOC106318549, LOC106318550, LOC106318558, LOC106318559, LOC106318567, LOC106318575, LOC106318600,
LOC106318625, LOC106318631, LOC106318650, LOC106318652, LOC106318654, LOC106318662, LOC106318677, LOC106318681, LOC106318690, LOC106318711, LOC106318714, LOC106318720, LOC106318722, LOC106318739, LOC106318748, LOC106318754, LOC106318757, LOC106318762, LOC106318772, LOC106318791, LOC106318798, LOC106318819, LOC106318830, LOC106318831, LOC106318864,
LOC106318865, LOC106318867, LOC106318887, LOC106318894, LOC106318897, LOC106318904, LOC106318924, LOC106318928, LOC106318932, LOC106318934, LOC106318952, LOC106318953, LOC106318954, LOC106318962, LOC106318965, LOC106318979, LOC106318986, LOC106318994, LOC106319003, LOC106319023, LOC106319024, LOC106319030, LOC106319034, LOC106319036, LOC106319038,
LOC106319043, LOC106319046, LOC106319051, LOC106319054, LOC106319071, LOC106319083, LOC106319087, LOC106319093, LOC106319135, LOC106319143, LOC106319156, LOC106319161, LOC106319171, LOC106319196, LOC106319198, LOC106319205, LOC106319210, LOC106319212, LOC106319216, LOC106319222, LOC106319229, LOC106319248, LOC106319255, LOC106319261, LOC106319266,
LOC106319281, LOC106319282, LOC106319291, LOC106319298, LOC106319300, LOC106319311, LOC106319312, LOC106319316, LOC106319319, LOC106319326, LOC106319333, LOC106319342, LOC106319346, LOC106319357, LOC106319358, LOC106319367, LOC106319385, LOC106319400, LOC106319426, LOC106319433, LOC106319443, LOC106319448, LOC106319454, LOC106319456, LOC106319461,
LOC106319467, LOC106319478, LOC106319485, LOC106319494, LOC106319513, LOC106319515, LOC106319517, LOC106319527, LOC106319538, LOC106319554, LOC106319573, LOC106319575, LOC106319598, LOC106319610, LOC106319647, LOC106319663, LOC106319666, LOC106319691, LOC106319707, LOC106319722, LOC106319730, LOC106319764, LOC106319777, LOC106319781, LOC106319782,
LOC106319794, LOC106319795, LOC106319815, LOC106319816, LOC106319821, LOC106319848, LOC106319861, LOC106319877, LOC106319883, LOC106319889, LOC106319922, LOC106319935, LOC106319937, LOC106319968, LOC106320021, LOC106320037, LOC106320055, LOC106320078, LOC106320082, LOC106320083, LOC106320090, LOC106320094, LOC106320108, LOC106320120, LOC106320142,
LOC106320147, LOC106320154, LOC106320162, LOC106320174, LOC106320183, LOC106320188, LOC106320190, LOC106320212, LOC106320214, LOC106320215, LOC106320228, LOC106320233, LOC106320239, LOC106320241, LOC106320242, LOC106320247, LOC106320264, LOC106320288, LOC106320311, LOC106320321, LOC106320339, LOC106320353, LOC106320372, LOC106320385, LOC106320386,
LOC106320402, LOC106320419, LOC106320422, LOC106320423, LOC106320445, LOC106320446, LOC106320481, LOC106320483, LOC106320487, LOC106320488, LOC106320497, LOC106320501, LOC106320513, LOC106320521, LOC106320527, LOC106320531, LOC106320537, LOC106320547, LOC106320560, LOC106320581, LOC106320587, LOC106320588, LOC106320599, LOC106320639, LOC106320679,
LOC106320686, LOC106320716, LOC106320718, LOC106320722, LOC106320728, LOC106320733, LOC106320739, LOC106320743, LOC106320776, LOC106320785, LOC106320796, LOC106320842, LOC106320844, LOC106320864, LOC106320902, LOC106320910, LOC106320920, LOC106320980, LOC106320987, LOC106320990, LOC106321012, LOC106321020, LOC106321091, LOC106321106, LOC106321144,
LOC106321167, LOC106321189, LOC106321192, LOC106321193, LOC106321206, LOC106321210, LOC106321220, LOC106321224, LOC106321233, LOC106321234, LOC106321236, LOC106321252, LOC106321254, LOC106321257, LOC106321272, LOC106321288, LOC106321303, LOC106321310, LOC106321432, LOC106321433, LOC106321448, LOC106321471, LOC106321502, LOC106321516, LOC106321528,
LOC106321545, LOC106321597, LOC106321598, LOC106321608, LOC106321620, LOC106321633, LOC106321771, LOC106321802, LOC106321807, LOC106321809, LOC106321815, LOC106321819, LOC106321840, LOC106321860, LOC106321863, LOC106321901, LOC106321912, LOC106321931, LOC106321944, LOC106321957, LOC106321958, LOC106322025, LOC106322088, LOC106322096, LOC106322115,
LOC106322124, LOC106322133, LOC106322180, LOC106322197, LOC106322215, LOC106322231, LOC106322244, LOC106322318, LOC106322338, LOC106322342, LOC106322406, LOC106322430, LOC106322442, LOC106322447, LOC106322454, LOC106322473, LOC106322477, LOC106322481, LOC106322489, LOC106322536, LOC106322544, LOC106322546, LOC106322555, LOC106322567, LOC106322578,
LOC106322579, LOC106322582, LOC106322590, LOC106322608, LOC106322614, LOC106322622, LOC106322624, LOC106322634, LOC106322635, LOC106322644, LOC106322648, LOC106322652, LOC106322660, LOC106322679, LOC106322685, LOC106322694, LOC106322712, LOC106322737, LOC106322746, LOC106322756, LOC106322778, LOC106322785, LOC106322793, LOC106322796, LOC106322800,
LOC106322833, LOC106322853, LOC106322862, LOC106322866, LOC106322871, LOC106322918, LOC106322945, LOC106322971, LOC106322978, LOC106322995, LOC106323056, LOC106323060, LOC106323079, LOC106323094, LOC106323109, LOC106323122, LOC106323138, LOC106323147, LOC106323154, LOC106323164, LOC106323199, LOC106323218, LOC106323235, LOC106323237, LOC106323244,
LOC106323250, LOC106323259, LOC106323271, LOC106323281, LOC106323294, LOC106323331, LOC106323341, LOC106323413, LOC106323441, LOC106323459, LOC106323483, LOC106323487, LOC106323508, LOC106323527, LOC106323528, LOC106323583, LOC106323594, LOC106323599, LOC106323657, LOC106323664, LOC106323688, LOC106323692, LOC106323698, LOC106323724, LOC106323727,
LOC106323737, LOC106323738, LOC106323751, LOC106323774, LOC106323775, LOC106323776, LOC106323777, LOC106323778, LOC106323787, LOC106323788, LOC106323790, LOC106323798, LOC106323816, LOC106323817, LOC106323837, LOC106323841, LOC106323870, LOC106323885, LOC106323886, LOC106323904, LOC106323910, LOC106323917, LOC106323975, LOC106323978, LOC106323991,
LOC106324001, LOC106324021, LOC106324029, LOC106324076, LOC106324096, LOC106324111, LOC106324129, LOC106324136, LOC106324148, LOC106324149, LOC106324154, LOC106324160, LOC106324181, LOC106324182, LOC106324191, LOC106324216, LOC106324218, LOC106324226, LOC106324247, LOC106324251, LOC106324257, LOC106324276, LOC106324278, LOC106324292, LOC106324302,
LOC106324306, LOC106324322, LOC106324333, LOC106324335, LOC106324358, LOC106324370, LOC106324400, LOC106324412, LOC106324448, LOC106324450, LOC106324451, LOC106324456, LOC106324479, LOC106324503, LOC106324534, LOC106324550, LOC106324562, LOC106324567, LOC106324589, LOC106324600, LOC106324602, LOC106324605, LOC106324623, LOC106324651, LOC106324655,
LOC106324688, LOC106324694, LOC106324695, LOC106324703, LOC106324711, LOC106324742, LOC106324745, LOC106324746, LOC106324762, LOC106324773, LOC106324785, LOC106324789, LOC106324811, LOC106324819, LOC106324830, LOC106324839, LOC106324880, LOC106324896, LOC106324915, LOC106324923, LOC106324933, LOC106324939, LOC106324942, LOC106324943, LOC106324973,
LOC106325000, LOC106325011, LOC106325019, LOC106325026, LOC106325051, LOC106325086, LOC106325106, LOC106325112, LOC106325121, LOC106325137, LOC106325138, LOC106325184, LOC106325187, LOC106325211, LOC106325221, LOC106325222, LOC106325229, LOC106325248, LOC106325249, LOC106325253, LOC106325255, LOC106325272, LOC106325292, LOC106325317, LOC106325332,
LOC106325337, LOC106325364, LOC106325368, LOC106325380, LOC106325408, LOC106325429, LOC106325530, LOC106325545, LOC106325556, LOC106325569, LOC106325572, LOC106325591, LOC106325645, LOC106325662, LOC106325669, LOC106325675, LOC106325680, LOC106325686, LOC106325691, LOC106325726, LOC106325736, LOC106325793, LOC106325796, LOC106325836, LOC106325851,
LOC106325859, LOC106325907, LOC106325921, LOC106325927, LOC106325971, LOC106325978, LOC106326008, LOC106326032, LOC106326037, LOC106326092, LOC106326149, LOC106326169, LOC106326202, LOC106326203, LOC106326218, LOC106326233, LOC106326283, LOC106326301, LOC106326338, LOC106326343, LOC106326344, LOC106326350, LOC106326355, LOC106326369, LOC106326376,
LOC106326402, LOC106326410, LOC106326442, LOC106326457, LOC106326469, LOC106326470, LOC106326480, LOC106326492, LOC106326494, LOC106326509, LOC106326538, LOC106326558, LOC106326578, LOC106326596, LOC106326640, LOC106326650, LOC106326668, LOC106326671, LOC106326679, LOC106326714, LOC106326716, LOC106326718, LOC106326726, LOC106326736, LOC106326748,
LOC106326774, LOC106326797, LOC106326811, LOC106326815, LOC106326825, LOC106326880, LOC106326882, LOC106326907, LOC106326908, LOC106326932, LOC106326938, LOC106326943, LOC106326961, LOC106326962, LOC106326965, LOC106326972, LOC106326975, LOC106326976, LOC106326990, LOC106326999, LOC106327025, LOC106327063, LOC106327077, LOC106327098, LOC106327105,
LOC106327108, LOC106327119, LOC106327123, LOC106327128, LOC106327144, LOC106327159, LOC106327169, LOC106327177, LOC106327185, LOC106327186, LOC106327189, LOC106327213, LOC106327222, LOC106327229, LOC106327254, LOC106327270, LOC106327280, LOC106327291, LOC106327295, LOC106327327, LOC106327328, LOC106327329, LOC106327330, LOC106327335, LOC106327341,
LOC106327352, LOC106327368, LOC106327371, LOC106327377, LOC106327380, LOC106327425, LOC106327459, LOC106327465, LOC106327490, LOC106327494, LOC106327503, LOC106327512, LOC106327517, LOC106327521, LOC106327523, LOC106327524, LOC106327564, LOC106327581, LOC106327618, LOC106327631, LOC106327636, LOC106327657, LOC106327658, LOC106327660, LOC106327684,
LOC106327698, LOC106327699, LOC106327777, LOC106327779, LOC106327793, LOC106327797, LOC106327808, LOC106327820, LOC106327827, LOC106327874, LOC106327876, LOC106327907, LOC106327914, LOC106327927, LOC106327932, LOC106327951, LOC106327952, LOC106327963, LOC106327991, LOC106327998, LOC106328010, LOC106328011, LOC106328020, LOC106328026, LOC106328050,
LOC106328078, LOC106328080, LOC106328097, LOC106328104, LOC106328107, LOC106328124, LOC106328129, LOC106328130, LOC106328135, LOC106328136, LOC106328142, LOC106328162, LOC106328178, LOC106328179, LOC106328250, LOC106328283, LOC106328296, LOC106328305, LOC106328309, LOC106328321, LOC106328390, LOC106328404, LOC106328406, LOC106328421, LOC106328432

Regulon: LOC106305621 targets
